# C5-Branched dibasic acid metabolism - Candidatus Contubernalis alkaliaceticus
KEGG pathway calk00660
Organism: Candidatus Contubernalis alkaliaceticus (Prokaryotes > Bacteria > other Bacillota > Contubernalis)
Derived from the reference map by orthology, which does not show that the pathway is active here.
Class: Metabolism > Carbohydrate metabolism

Isoleucine biosynthesis, pyruvate => 2-oxobutanoate (module M00535, partly present):
(1) Pyruvate => (R)-2-Methylmalate. Reaction R07399. No gene is listed for this step.
(2) (R)-2-Methylmalate <=> 2-Methylmaleate. (R)-2-Methylmalate <=> 2-Methylmaleate + H2O (R03896, EC 4.2.1.35). Catalysed by 3-isopropylmalate/(R)-2-methylmalate dehydratase large subunit: leuC (HUE98_00075); 3-isopropylmalate/(R)-2-methylmalate dehydratase small subunit: leuD (HUE98_00080).
(3) 2-Methylmaleate <=> D-erythro-3-Methylmalate. 2-Methylmaleate + H2O <=> D-erythro-3-Methylmalate (R03898, EC 4.2.1.35). Catalysed by 3-isopropylmalate/(R)-2-methylmalate dehydratase large subunit: leuC; 3-isopropylmalate/(R)-2-methylmalate dehydratase small subunit: leuD.
(4) D-erythro-3-Methylmalate <=> 2-Oxobutanoate. 2-Oxobutanoate + CO2 + NADH + H+ <=> D-erythro-3-Methylmalate + NAD+ (R00994, EC 1.1.1.85). Catalysed by 3-isopropylmalate dehydrogenase: HUE98_09745.

Further reactions:
  Pyruvate => (S)-2-Acetolactate. (S)-2-Acetolactate + CO2 <=> 2 Pyruvate (R00226, EC 2.2.1.6). Catalysed by acetolactate synthase I/II/III large subunit: ilvB (HUE98_00055); acetolactate synthase I/III small subunit: ilvN (HUE98_00060).
